One subsystem of Path2Models BMID000000140588, a genome-scale metabolic model of Frankia sp. (strain EAN1pec): 2 reactions and 14 genes.
The model assigns no subsystems; reactions are grouped by the KEGG pathway of their KEGG reaction, so a group may be only a fragment of its pathway. Arrows are two-way because the pipeline did not curate directions.

1. D-alanine:D-alanine ligase (ADP-forming), EC 6.3.2.4
   H(+) + D-alanyl-D-alanine + ADP + phosphate <=> 2 D-alanine zwitterion + ATP  (intracellular)
   Genes: Franean1_1130 or Franean1_6711 or MetaCyc_GHPI_1148_MONOMER or MetaCyc_GHPI_6746_MONOMER or MetaCyc_GHPI_7173_MONOMER
   KEGG R01150

2. alanine racemase, EC 5.1.1.1
   D-alanine zwitterion <=> L-alanine zwitterion  (intracellular)
   Genes: Franean1_6011 or MetaCyc_GHPI_433_MONOMER or MetaCyc_GHPI_4695_MONOMER or MetaCyc_GHPI_5487_MONOMER or MetaCyc_GHPI_6038_MONOMER or MetaCyc_GHPI_7062_MONOMER or MetaCyc_GHPI_7075_MONOMER or MetaCyc_GHPI_7080_MONOMER or MetaCyc_GHPI_7088_MONOMER
   KEGG R00401

Genes: Franean1_1130, Franean1_6711, MetaCyc_GHPI_1148_MONOMER, MetaCyc_GHPI_6746_MONOMER, MetaCyc_GHPI_7173_MONOMER, Franean1_6011, MetaCyc_GHPI_433_MONOMER, MetaCyc_GHPI_4695_MONOMER, MetaCyc_GHPI_5487_MONOMER, MetaCyc_GHPI_6038_MONOMER, MetaCyc_GHPI_7062_MONOMER, MetaCyc_GHPI_7075_MONOMER, MetaCyc_GHPI_7080_MONOMER, MetaCyc_GHPI_7088_MONOMER

Subsystem: D-Alanine metabolism